D-Glutamine and D-glutamate metabolism in Erythrobacter mangrovi
Subsystem of 2739433.3 (emmamglass/ProbioticsAndWomensHealth), a genome-scale metabolic model of Erythrobacter mangrovi. It holds 4 reactions and 5 genes.
The model file names no subsystems; reactions are grouped by the subsystem or pathway that their identifiers have in BiGG, VMH, KEGG or MetaCyc, so a group may be only a fragment of its pathway.
Gene identifiers with a prefix, such as emv:HQR01_10670, appear to be sequence matches in KEGG and can belong to other species.

- L-Alanine + UDP-MurNAc + ATP -> UDP-N-acetylmuramoyl-L-alanine + ADP + Phosphate + H+ in the cytosol. UDP-N-acetylmuramate:L-alanine ligase (ADP-forming) (EC 6.3.2.8), encoded by emv:HQR01_10670 or emv:HQR01_01400.
- UDP-N-acetylmuramoyl-L-alanine + ATP + D-Glutamate -> UDP-N-acetylmuramoyl-L-alanyl-D-glutamate + ADP + Phosphate + H+ in the cytosol. UDP-N-acetylmuramoyl-L-alanine:D-glutamate ligase(ADP-forming) (EC 6.3.2.9), encoded by emv:HQR01_01415.
- D-Glutamine + H2O -> NH3 + D-Glutamate in the cytosol. D-Glutamine amidohydrolase (EC 3.5.1.2, 3.5.1.35, 3.5.1.38), encoded by luo:HHL09_16140.
- L-Glutamate <-> D-Glutamate in the cytosol. Glutamate Racemase (EC 5.1.1.3), encoded by emv:HQR01_11790.

Genes: emv:HQR01_10670, emv:HQR01_01400, luo:HHL09_16140, emv:HQR01_01415, emv:HQR01_11790